Organism: Phyllostachys heterocycla
Source: PlantRegMap
Method: promoter motif matches that lie in conserved elements or pass the FunTFBS conservation filter

Targets with a functional binding site (FunTFBS) (58):
PH01000579G0490, PH01000259G1320, PH01001239G0640, PH01000014G1120, PH01000198G0370, PH01001020G0340, PH01000411G0830, PH01000979G0300, PH01004397G0090, PH01000035G2390, PH01003491G0050, PH01000355G0640, PH01000127G1010, PH01002393G0230, PH01002827G0170, PH01003892G0010, PH01000244G0290, PH01000018G2430, PH01000949G0540, PH01001359G0510, PH01000259G1000, PH01001280G0510, PH01004502G0130, PH01002461G0050, PH01002968G0180,
PH01000014G2580, PH01001170G0240, PH01001188G0360, PH01001541G0340, PH01001528G0280, PH01004105G0040, PH01000002G0290, PH01002161G0290, PH01000707G0300, PH01000289G1080, PH01000957G0640, PH01000945G0570, PH01000918G0500, PH01003617G0070, PH01000201G0740, PH01001246G0640, PH01006528G0020, PH01000632G0280, PH01002396G0290, PH01005309G0070, PH01000001G1650, PH01001179G0110, PH01001528G0270, PH01000953G0730, PH01004307G0060,
PH01001074G0560, PH01001406G0310, PH01001117G0450, PH01001363G0080, PH01000487G0680, PH01000122G0710, PH01000055G1400, PH01001912G0140

Targets with a motif in a conserved element (195):
PH01001034G0180, PH01000882G0150, PH01001741G0220, PH01001419G0180, PH01000347G0130, PH01003243G0100, PH01001159G0130, PH01000585G0750, PH01002557G0090, PH01001872G0320, PH01000483G0770, PH01002785G0240, PH01000020G1330, PH01005189G0120, PH01002785G0230, PH01002495G0170, PH01000781G0220, PH01000387G0450, PH01000038G1330, PH01003240G0100, PH01003493G0140, PH01004525G0040, PH01002188G0320, PH01000023G0480, PH01000885G0530,
PH01003305G0130, PH01000113G0380, PH01002142G0270, PH01006252G0010, PH01002324G0120, PH01000642G0620, PH01000721G0350, PH01000298G0530, PH01008292G0010, PH01001142G0340, PH01000441G0590, PH01001062G0350, PH01002476G0080, PH01000028G0260, PH01000379G0100, PH01000001G4800, PH01000597G0530, PH01000731G0480, PH01003082G0030, PH01002726G0060, PH01000051G1650, PH01000099G0730, PH01000353G0020, PH01000068G1680, PH01005591G0050,
PH01000311G0660, PH01003937G0060, PH01000181G0700, PH01005214G0090, PH01000043G0300, PH01000298G0170, PH01001299G0140, PH01004329G0080, PH01002036G0170, PH01001176G0150, PH01000414G0740, PH01000098G1390, PH01000068G0880, PH01003704G0140, PH01001507G0330, PH01000990G0300, PH01000928G0240, PH01000436G0290, PH01000109G0100, PH01004926G0040, PH01001588G0450, PH01000324G1160, PH01000410G0040, PH01000255G0920, PH01001008G0490,
PH01000209G0680, PH01000182G0630, PH01000098G0690, PH01001053G0050, PH01001340G0500, PH01002296G0270, PH01000036G0620, PH01000302G0250, PH01002104G0290, PH01001115G0440, PH01004029G0130, PH01000896G0440, PH01001619G0100, PH01002197G0120, PH01000065G1380, PH01000867G0210, PH01001219G0400, PH01001328G0270, PH01002308G0010, PH01000921G0410, PH01000386G0730, PH01000265G0330, PH01000327G0660, PH01001979G0180, PH01000095G0770,
PH01000391G0850, PH01000145G0030, PH01000497G0700, PH01002016G0160, PH01000190G0040, PH01001046G0340, PH01001327G0530, PH01000943G0260, PH01005899G0040, PH01001274G0080, PH01000188G1090, PH01000008G3130, PH01000070G1810, PH01002803G0230, PH01000200G0930, PH01003394G0190, PH01003574G0160, PH01001182G0420, PH01000068G0080, PH01001264G0280, PH01000928G0490, PH01000020G1340, PH01003656G0120, PH01005426G0050, PH01001161G0310,
PH01000880G0040, PH01000606G0870, PH01003515G0070, PH01000198G0670, PH01000064G0280, PH01000017G0070, PH01000117G0110, PH01001042G0390, PH01002082G0100, PH01000346G0910, PH01000216G0620, PH01002392G0230, PH01002723G0020, PH01000130G1610, PH01001411G0320, PH01000001G1300, PH01000068G0070, PH01000277G0820, PH01002030G0110, PH01001038G0400, PH01003734G0070, PH01001176G0190, PH01000965G0180, PH01000229G1370, PH01000042G2020,
PH01004200G0040, PH01000704G0780, PH01002597G0150, PH01000469G0270, PH01000262G0290, PH01000006G3570, PH01000488G0690, PH01000872G0280, PH01001065G0060, PH01000395G0560, PH01001897G0050, PH01004612G0030, PH01000041G1330, PH01003916G0010, PH01000535G0330, PH01001720G0230, PH01001382G0180, PH01000118G0750, PH01004502G0160, PH01000070G0740, PH01000055G2050, PH01000430G0800, PH01000014G2340, PH01002560G0300, PH01000000G7300,
PH01000885G0520, PH01002508G0110, PH01000877G0310, PH01001528G0320, PH01000639G0210, PH01000013G1830, PH01003082G0170, PH01000184G1090, PH01000072G1090, PH01003874G0020, PH01004525G0030, PH01000040G2000, PH01000618G0900, PH01000740G0600, PH01000600G0380, PH01000020G2190, PH01000129G0530, PH01000139G0410, PH01005478G0020, PH01000568G0750

Regulon: PH01000210G0740 targets
